A KEGG organism pathway
Organism: Humibacter ginsenosidimutans (Prokaryotes > Bacteria > Actinomycetota > Humibacter)
The steps and any description are KEGG's general ones. This genome's genes are matched to them by orthology.
Only part of this genome's gene assignments is listed here.

## Reactions
- di-trans,poly-cis-Undecaprenyl diphosphate => di-trans,poly-cis-Undecaprenyl phosphate. di-trans,poly-cis-Undecaprenyl diphosphate + H2O <=> di-trans,poly-cis-Undecaprenyl phosphate + Orthophosphate (R05627, EC 3.6.1.27). Catalysed by undecaprenyl-diphosphatase: FPZ11_01965.
- UDP-N-acetyl-D-glucosamine + di-trans,poly-cis-Undecaprenyl phosphate => N-Acetyl-alpha-D-glucosaminyl-diphospho-ditrans,octacis-undecaprenol. UDP-N-acetyl-D-glucosamine + di-trans,poly-cis-Undecaprenyl phosphate <=> N-Acetyl-alpha-D-glucosaminyl-diphospho-ditrans,octacis-undecaprenol + UMP (R12859, EC 2.7.8.33). Catalysed by UDP-GlcNAc:undecaprenyl-phosphate/decaprenyl-phosphate GlcNAc-1-phosphate transferase: FPZ11_18940.
- CDP-glycerol + 4-O-[(2R)-1-Glycerophospho]-N-acetyl-beta-D-mannosaminyl-(1->4)-N-acetyl-alpha-D-glucosaminyl-diphospho-ditrans,octacis-undecaprenol => PolyGroP-WTA. n CDP-glycerol + 4-O-[(2R)-1-Glycerophospho]-N-acetyl-beta-D-mannosaminyl-(1->4)-N-acetyl-alpha-D-glucosaminyl-diphospho-ditrans,octacis-undecaprenol <=> n CMP + PolyGroP-WTA (R12861, EC 2.7.8.12). Catalysed by CDP-glycerol glycerophosphotransferase: FPZ11_05630.

The pathway described above: Teichoic acid biosynthesis - Humibacter ginsenosidimutans
KEGG pathway huw00552
Class: Metabolism > Glycan biosynthesis and metabolism
